Flagellar assembly - Flavobacterium sediminilitoris
KEGG pathway fsd02040
Organism: Flavobacterium sediminilitoris (Prokaryotes > Bacteria > Bacteroidota > Flavobacterium)
The steps and any description are KEGG's general ones. This genome's genes are matched to them by orthology.
Class: Cellular Processes > Cell motility

Genes
LXD69_08560: sigma-70 family RNA polymerase sigma factor [K03086]
rpoN (LXD69_06650): RNA polymerase factor sigma-54 [K03092]
